N-acetylmuramate degradation in Roseimaritima multifibrata

Class: Amino-sugar metabolism. Proteins placed by automatic annotation (unreviewed entries).

Member: N-acetylmuramic acid 6-phosphate etherase (EC 4.2.1.126). Genes: murQ (FF011L_23850, A0A517MFD8)
  N-acetyl-D-muramate 6-phosphate + H2O = N-acetyl-D-glucosamine 6-phosphate + (R)-lactate [RHEA:26410]
